Organism: Streptomyces fungicidicus. Proteins placed by automatic annotation (unreviewed entries).

Sub-pathway: carbamoyl phosphate from L-arginine
Step 1 of 2: arginine deiminase (EC 3.5.3.6). Genes: arcA (CNQ36_25160, A0A494UXM9)
  L-arginine + H2O = L-citrulline + NH4(+) [RHEA:19597]

Pathway: L-arginine degradation via ADI pathway (amino-acid degradation) in Streptomyces fungicidicus.
